Glycerophospholipid metabolism in Abiotrophia defectiva ATCC 49176

Class: Membrane lipid metabolism. Proteins placed by automatic annotation (unreviewed entries).

Member: glycerol-3-phosphate dehydrogenase [NAD(P)(+)] (EC 1.1.1.94); glycerol-3-phosphate dehydrogenase (NAD(+)) (EC 1.1.1.8). Genes: gpsA (GCWU000182_000862, W1Q3N7)
  sn-glycerol 3-phosphate + NAD(+) = dihydroxyacetone phosphate + NADH + H(+) [RHEA:11092]
  sn-glycerol 3-phosphate + NADP(+) = dihydroxyacetone phosphate + NADPH + H(+) [RHEA:11096]
